Thiamine diphosphate biosynthesis in Tsuneonella dongtanensis

Class: Cofactor biosynthesis. Proteins placed by automatic annotation (unreviewed entries).

Sub-pathway: thiamine phosphate from 4-amino-2-methyl-5-diphosphomethylpyrimidine and 4-methyl-5-(2-phosphoethyl)-thiazole
Step 1 of 1: thiamine phosphate synthase (EC 2.5.1.3). Genes: thiE (A6F68_02046, A0A1B2AEL6)
  2-(2-carboxy-4-methylthiazol-5-yl)ethyl phosphate + 4-amino-2-methyl-5-(diphosphooxymethyl)pyrimidine + 2 H(+) = thiamine phosphate + CO2 + diphosphate [RHEA:47848]
  4-methyl-5-(2-phosphooxyethyl)-thiazole + 4-amino-2-methyl-5-(diphosphooxymethyl)pyrimidine + H(+) = thiamine phosphate + diphosphate [RHEA:22328]
  2-[(2R,5Z)-2-carboxy-4-methylthiazol-5(2H)-ylidene]ethyl phosphate + 4-amino-2-methyl-5-(diphosphooxymethyl)pyrimidine + 2 H(+) = thiamine phosphate + CO2 + diphosphate [RHEA:47844]

Not placed at a step:
Member: phosphomethylpyrimidine synthase (EC 4.1.99.17). Genes: thiC_2 (A6F68_02778, A0A1B2AGN6)
  5-amino-1-(5-phospho-beta-D-ribosyl)imidazole + S-adenosyl-L-methionine = 4-amino-2-methyl-5-(phosphooxymethyl)pyrimidine + CO + 5'-deoxyadenosine + formate + L-methionine + 3 H(+) [RHEA:24840]
Member: thiazole synthase (EC 2.8.1.10). Genes: thiG (A6F68_00513, A0A1B2AAE3)
  [ThiS sulfur-carrier protein]-C-terminal-Gly-aminoethanethioate + 2-iminoacetate + 1-deoxy-D-xylulose 5-phosphate = [ThiS sulfur-carrier protein]-C-terminal Gly-Gly + 2-[(2R,5Z)-2-carboxy-4-methylthiazol-5(2H)-ylidene]ethyl phosphate + 2 H2O + H(+) [RHEA:26297]
Other members. Genes: thiD (A6F68_01195, A0A1B2AC24)
